GMP biosynthesis in Pseudaestuariivita atlantica

Class: Purine metabolism. Proteins placed by automatic annotation (unreviewed entries).

Sub-pathway: GMP from XMP (L-Gln route)
Step 1 of 1: GMP synthase (glutamine-hydrolyzing) (EC 6.3.5.2). Genes: guaA (ATO11_02905, A0A0L1JUW1)
  XMP + L-glutamine + ATP + H2O = GMP + L-glutamate + AMP + diphosphate + 2 H(+) [RHEA:11680]
